Pentose phosphate pathway in Corynebacterium genitalium ATCC 33030

Class: Carbohydrate degradation. Proteins placed by automatic annotation (unreviewed entries).

Sub-pathway: D-glyceraldehyde 3-phosphate and beta-D-fructose 6-phosphate from D-ribose 5-phosphate and D-xylulose 5-phosphate (non-oxidative stage)
Step 2 of 3: transaldolase (EC 2.2.1.2). Genes: tal (HMPREF0291_11565, D7WCM7)
  D-sedoheptulose 7-phosphate + D-glyceraldehyde 3-phosphate = D-erythrose 4-phosphate + beta-D-fructose 6-phosphate [RHEA:17053]

Sub-pathway: D-ribulose 5-phosphate from D-glucose 6-phosphate (oxidative stage)
Step 1 of 3: glucose-6-phosphate dehydrogenase (NADP(+)) (EC 1.1.1.49); glucose-6-phosphate dehydrogenase [NAD(P)(+)] (EC 1.1.1.363). Genes: zwf (HMPREF0291_11564, D7WCM6)
  D-glucose 6-phosphate + NADP(+) = 6-phospho-D-glucono-1,5-lactone + NADPH + H(+) [RHEA:15841]
Step 2 of 3: 6-phosphogluconolactonase (EC 3.1.1.31). Genes: pgl (HMPREF0291_11562, D7WCM4)
  6-phospho-D-glucono-1,5-lactone + H2O = 6-phospho-D-gluconate + H(+) [RHEA:12556]
Step 3 of 3: phosphogluconate dehydrogenase (NADP(+)-dependent, decarboxylating) (EC 1.1.1.44). Genes: gnd (HMPREF0291_11643, D7WCV5)
  6-phospho-D-gluconate + NADP(+) = D-ribulose 5-phosphate + CO2 + NADPH [RHEA:10116]
